DNA replication in Erysipelothrix rhusiopathiae ATCC 19414

Class: Genetic information processing. Proteins placed by automatic annotation (unreviewed entries).

Member: ribonucleoside-diphosphate reductase (EC 1.17.4.1). Genes: nrdF (HMPREF0357_11371, E7FXJ4), nrdE (HMPREF0357_11372, E7FXJ5)
  a 2'-deoxyribonucleoside 5'-diphosphate + [thioredoxin]-disulfide + H2O = a ribonucleoside 5'-diphosphate + [thioredoxin]-dithiol [RHEA:23252]
